Organism: Sulfitobacter mediterraneus. Proteins placed by automatic annotation (unreviewed entries).

Sub-pathway: pyridoxine 5'-phosphate from D-erythrose 4-phosphate
Step 4 of 5: 4-hydroxythreonine-4-phosphate dehydrogenase (EC 1.1.1.262). Genes: pdxA (PM02_00560, A0A061SUT3)
  4-(phosphooxy)-L-threonine + NAD(+) = 3-amino-2-oxopropyl phosphate + CO2 + NADH [RHEA:32275]
Step 5 of 5: pyridoxine 5'-phosphate synthase (EC 2.6.99.2). Genes: pdxJ (PM02_03910, A0A061SUF9)
  3-amino-2-oxopropyl phosphate + 1-deoxy-D-xylulose 5-phosphate = pyridoxine 5'-phosphate + phosphate + 2 H2O + H(+) [RHEA:15265]

Pathway: pyridoxine 5'-phosphate biosynthesis (cofactor biosynthesis) in Sulfitobacter mediterraneus.
